Organism: Xenorhabdus kozodoii. Proteins placed by automatic annotation (unreviewed entries).

Sub-pathway: S-methyl-5-thio-alpha-D-ribose 1-phosphate from S-methyl-5'-thioadenosine (hydrolase route)
Step 1 of 2: adenosylhomocysteine nucleosidase (EC 3.2.2.9); methylthioadenosine nucleosidase (EC 3.2.2.16). Genes: mtnN (Xkoz_00990, A0A2D0LFF3)
  S-methyl-5'-thioadenosine + H2O = 5-(methylsulfanyl)-D-ribose + adenine [RHEA:13617]
  S-adenosyl-L-homocysteine + H2O = S-(5-deoxy-D-ribos-5-yl)-L-homocysteine + adenine [RHEA:17805]
  5'-deoxyadenosine + H2O = 5-deoxy-D-ribose + adenine [RHEA:29859]

Sub-pathway: L-methionine from S-methyl-5-thio-alpha-D-ribose 1-phosphate
Step 1 of 6: S-methyl-5-thioribose-1-phosphate isomerase (EC 5.3.1.23). Genes: mtnA (Xkoz_01675, A0A2D0LD38)
  5-(methylsulfanyl)-alpha-D-ribose 1-phosphate = 5-(methylsulfanyl)-D-ribulose 1-phosphate [RHEA:19989]

Pathway: L-methionine biosynthesis via salvage pathway (amino-acid biosynthesis) in Xenorhabdus kozodoii.
